Pyridoxal 5'-phosphate salvage in Kribbella kalugense

Class: Cofactor metabolism. Proteins placed by automatic annotation (unreviewed entries).

Sub-pathway: pyridoxal 5'-phosphate from pyridoxine 5'-phosphate
Step 1 of 1: pyridoxal 5'-phosphate synthase (EC 1.4.3.5). Genes: pdxH (EV650_7392, A0A4R7ZHT9)
  pyridoxine 5'-phosphate + O2 = pyridoxal 5'-phosphate + H2O2 [RHEA:15149]
  pyridoxamine 5'-phosphate + O2 + H2O = pyridoxal 5'-phosphate + H2O2 + NH4(+) [RHEA:15817]
